Glyoxylate cycle in Chryseobacterium carnipullorum

Class: Carbohydrate metabolism. Proteins placed by automatic annotation (unreviewed entries).

Sub-pathway: (S)-malate from isocitrate
Step 2 of 2: malate synthase (EC 2.3.3.9). Genes: aceB (EG346_11115, A0A376DQE5)
  glyoxylate + acetyl-CoA + H2O = (S)-malate + CoA + H(+) [RHEA:18181]
